Pathway: Salmonella infection - Empidonax traillii (willow flycatcher)
KEGG pathway etl05132
Organism: Empidonax traillii (willow flycatcher) (Eukaryotes > Animals > Birds > Passeriformes)
Derived from the reference map by orthology, which does not show that the pathway is active here.
Class: Human Diseases > Infectious disease: bacterial

Salmonella infection usually presents as a self-limiting gastroenteritis or the more severe typhoid fever and bacteremia. The common disease-causing Salmonella species in human is a single species, Salmonella enterica, which has numerous serovars. Following intestinal colonization Salmonella inject effector proteins into the host cells using a type III secretion system (T3SS), T3SS1. Then a small group of effector proteins induce rearrangement of the actin cytoskeleton resulting in membrane ruffles and rapid internalization of the bacteria.The T3SS2 is responsible for translocating effector proteins that direct Salmonella-containing vacuole (SCV) maturation. The majority of the bacteria are known to survive and replicate in SCV.

Interactions and regulation (reference wiring, genes placed by orthology):
- RAB5A/RAB5B/RAB5C binds PIK3C3.
- RAB7A/RAB7B binds RILP.
- RILP binds the complex of DYNC1H1 group (DYNC1H1, DYNC2H1, DYNC1I1, DYNC1I2, DYNC1LI1, DYNC1LI2, DYNC2LI1, DYNLL1, DYNLL2, DYNLRB1, DYNLT3, DYNLT1, 114056619 [DYNLL]) + DCTN1 group (DCTN1, DCTN3, DCTN4, DCTN5, DCTN6, ACTR1A, ACTR10, 114073495 [DCTN6]).
- The complex of DYNC1H1 group + DCTN1 group binds the complex of TUBA4A group (TUBA4A, TUBA8, 114061402 [TUBA], 114064794 [TUBA]) + TUBB1 group (TUBB1, TUBB6, TUBB4B, TUBB3, 114062386 [TUBB]).
- RAB7A/RAB7B binds FYCO1.
- FYCO1 binds KIF5B group (KIF5B, KIF5C, KLC1, KLC4).
- KIF5B group binds the complex of TUBA4A group + TUBB1 group.
- ARL8B/ARL8A/114062858 [ARL8] binds PLEKHM2.
- PLEKHM2 activates KIF5B group.
- The complex of EXOC7 + EXOC2 + EXOC5 binds 114069623 [EXOC4].
- PLEKHM2 inhibits RAB9A/RAB9B.
- RAB9A/RAB9B indirectly activates M6PR.
- RAB9A/RAB9B binds GCC2.
- PFN2 indirectly activates ACTB/ACTG1/114059764 [ACTB_G1].
- 114071946 [FLNA] indirectly activates ACTB/ACTG1/114059764 [ACTB_G1].
- The complex of ANXA2 + S100A10 binds 114073620 [AHNAK].
- 114073620 [AHNAK] binds ACTB/ACTG1/114059764 [ACTB_G1].
- RALA activates the complex of EXOC2 + 114069623 [EXOC4] + EXOC5.
- ARHGEF26 activates RHOG/114066201 [RHOG].
- RHOG/114066201 [RHOG] activates ELMO1/ELMO2.
- CDC42 indirectly activates NOD1 and PAK1 group (PAK1, PAK3, 114054674 [PAK3], 114069844 [PAK3]).
- PAK1 group activates MYO6 and RAF1 by phosphorylation.
- MYO6 indirectly activates PIK3CD group (PIK3CD, PIK3CB, PIK3CA, PIK3CG, PIK3C2A, PIK3C2B, 114067902 [PIK3C2]).
- PIK3CD group is linked to CYTH3/CYTH4/CYTH1 via Phosphatidylinositol-3,4,5-trisphosphate.
- PIK3CD group is linked to SNX33/SNX9/SNX18 via 1-Phosphatidyl-1D-myo-inositol 3,4-bisphosphate.
- SNX33/SNX9/SNX18 indirectly activates WASL.
- CYTH3/CYTH4/CYTH1 activates ARF6.
- ARF6 activates ARF1.
- ARF1 activates the complex of WASF3/114068776 [WASF3] + ABI1 + BRK1 + NCKAP1 + CYFIP2/CYFIP1.
- The complex of WASF3/114068776 [WASF3] + ABI1 + BRK1 + NCKAP1 + CYFIP2/CYFIP1 activates ACTR2 group (ACTR2, ACTR3, ARPC5L, ARPC5, ARPC4, ARPC3, ARPC1A, ARPC1B, ARPC2, 114069440 [ACTR3]).
- ACTR2 group activates ACTB/ACTG1/114059764 [ACTB_G1].
- RAF1 activates MAP2K1/MAP2K2 by phosphorylation.
- MAP2K1/MAP2K2 activates MAPK1 by phosphorylation.
- MAPK1 activates FOS/JUN.
- FOS/JUN induces expression of IL1B, IL6 and 114070613 [IL8].
- NOD1 activates RIPK2/114071257 [RIPK2].
- RIPK2/114071257 [RIPK2] indirectly activates NFKB1.
- NFKB1 induces expression of IL1B, IL6 and 114070613 [IL8].
- RHOA activates ROCK2.
- RHOA indirectly activates NOD1.
- ROCK2 activates FHOD1 and MYL2 group (MYL2, MYL9, MYL10, MYL12B) by phosphorylation.
- RAC1 indirectly activates NOD1 and PAK1 group.
- RAC1 activates the complex of WASF3/114068776 [WASF3] + ABI1 + BRK1 + NCKAP1 + CYFIP2/CYFIP1.
- HSP90AB1/HSP90AA1/HSP90B1 activates RIPK2/114071257 [RIPK2].
- CSE1L/114069965 [CSE1] activates KPNA1/KPNA4/KPNA3.
- KPNA1/KPNA4/KPNA3 activates NFKB1.
- The complex of LY96 + TLR4 activates the complex of MYD88 + TIRAP.
- The complex of MYD88 + TIRAP activates IRAK4.
- IRAK4 activates TRAF6.
- TRAF6 activates the complex of MAP3K7 + TAB1/TAB2/TAB3.
- The complex of MAP3K7 + TAB1/TAB2/TAB3 activates the complex of IKBKB + CHUK, MAP2K3/MAP2K6 and MAP2K4 by phosphorylation.
- The complex of IKBKB + CHUK phosphorylates NFKBIA and RPS3.
- NFKBIA dissociates from NFKB1.
- RPS3 activates NFKB1.
- MAP2K4 activates MAPK8/MAPK10/MAPK9 by phosphorylation.
- MAPK8/MAPK10/MAPK9 activates FOS/JUN by phosphorylation.
- MAP2K3/MAP2K6 activates MAPK1 and MAPK11 group (MAPK11, MAPK12, MAPK13, MAPK14) by phosphorylation.
- MAPK11 group activates FOS/JUN.
- TLR2 activates the complex of MYD88 + TIRAP.
- The complex of MYD88 + TIRAP activates IRAK4.
- The complex of SKP1 + FBXO22 activates NFKBIA by ubiquitination.
- TLR5 activates MYD88.
- MYD88 activates IRAK4.
- HRAS activates RAF1.
- CTNNB1 activates TCF7 group (TCF7, TCF7L1, TCF7L2, LEF1).
- TCF7 group induces expression of MYC.
- TNFRSF1A activates the complex of TRADD + TRAF2 + RIPK1 + BIRC2.
- The complex of TRADD + TRAF2 + RIPK1 + BIRC2 activates the complex of MAP3K7 + TAB1/TAB2/TAB3 and FADD.
- FADD activates 114055714 [CASP8]/114055715 [CASP8].
- 114055714 [CASP8]/114055715 [CASP8] activates CASP3 and CASP7.
- GAPDH activates the complex of TRADD + TRAF2 + RIPK1 + BIRC2.
- RHOB/RHOH indirectly activates AKT3/AKT1.
- AKT3/AKT1 indirectly inhibits CASP3.
- TRAF6 indirectly inhibits BCL2.
- TRAF6 indirectly activates BAK1.
- BAK1 indirectly activates 114063690 [CYC]/114064043 [CYC].
- TNFSF10 activates 114066600 [TNFRSF10A_B]/114069860 [TNFRSF10A_B].
- 114066600 [TNFRSF10A_B]/114069860 [TNFRSF10A_B] activates FADD.

Genes:
- GAPDH (114058195): glyceraldehyde-3-phosphate dehydrogenase [K00134; EC 1.2.1.12]
- PIK3C3 (114058250): phosphatidylinositol 3-kinase catalytic subunit type 3 [K00914; EC 2.7.1.137]
- PIK3CD (114056876): LOW QUALITY PROTEIN: phosphatidylinositol 4,5-bisphosphate 3-kinase catalytic subunit delta isoform [K00922; EC 2.7.1.153]
- PIK3CB (114057709): phosphatidylinositol 4,5-bisphosphate 3-kinase catalytic subunit beta isoform [K00922; EC 2.7.1.153]
- PIK3CA (114062399): phosphatidylinositol 4,5-bisphosphate 3-kinase catalytic subunit alpha isoform [K00922; EC 2.7.1.153]
- PIK3C2A (114062470): phosphatidylinositol-4-phosphate 3-kinase [K00923; EC 2.7.1.154]
- 114067902: phosphatidylinositol-4-phosphate 3-kinase [K00923; EC 2.7.1.154]
- PIK3C2B (114069121): phosphatidylinositol-4-phosphate 3-kinase [K00923; EC 2.7.1.154]
- CTNNB1 (114065619): catenin beta 1 [K02105]
- BCL2 (114065315): apoptosis regulator Bcl-2 [K02161]
- CASP3 (114055579): caspase-3 [K02187; EC 3.4.22.56]
- FADD (114070411): FAS-associated death domain protein [K02373]
- NFKB1 (114068171): nuclear factor NF-kappa-B p105 subunit [K02580]
- TCF7 (114063910): transcription factor 7 [K02620]
- HRAS (114064818): GTPase HRas [K02833]
- RIPK1 (114062379): receptor-interacting serine/threonine-protein kinase 1 [K02861; EC 2.7.11.1]
- RPS3 (114069208): small subunit ribosomal protein S3e [K02985]
- SKP1 (114063912): S-phase kinase-associated protein 1 [K03094]
- TNFRSF1A (114062554): tumor necrosis factor receptor superfamily member 1A [K03158]
- TRADD (114067239): tumor necrosis factor receptor type 1-associated DEATH domain protein [K03171]
- TRAF2 (114064144): TNF receptor-associated factor 2 [K03173; EC 2.3.2.27]
- TRAF6 (114056738): TNF receptor-associated factor 6 [K03175; EC 2.3.2.27]
- 114072745: thioredoxin [K03671]
- HSP90AB1 (114059341): heat shock protein HSP 90-beta [K04079]
- HSP90AA1 (114062309): heat shock protein HSP 90-alpha [K04079]
- RAF1 (114059216): RAF proto-oncogene serine/threonine-protein kinase isoform X1 [K04366; EC 2.7.11.1]
- MAP2K1 (114055284): dual specificity mitogen-activated protein kinase kinase 1 [K04368; EC 2.7.12.2]
- MAP2K2 (114068839): dual specificity mitogen-activated protein kinase kinase 2 [K04369; EC 2.7.12.2]
- MAPK1 (114061800): mitogen-activated protein kinase 1 [K04371; EC 2.7.11.24]
- MYC (114055794): Myc proto-oncogene protein [K04377]
- FOS (114056015): proto-oncogene c-Fos [K04379]
- RAC1 (114065927): ras-related C3 botulinum toxin substrate 1 isoform X1 [K04392]
- CDC42 (114066848): cell division control protein 42 homolog isoform X1 [K04393]
- CASP7 (114066978): caspase 7 [K04397; EC 3.4.22.60]
- 114055714: caspase-8-like isoform X1 [K04398; EC 3.4.22.61]
- 114055715: caspase-8-like [K04398; EC 3.4.22.61]
- TAB1 (114055360): TAK1-binding protein 1 [K04403]
- TAB2 (114059183): TAK1-binding protein 2 [K04404]
- PAK1 (114065462): serine/threonine-protein kinase PAK 1 [K04409; EC 2.7.11.1]
- MAP3K7 (114057792): mitogen-activated protein kinase kinase kinase 7 [K04427; EC 2.7.11.25]
- MAP2K4 (114067595): mitogen-activated protein kinase kinase 4 [K04430; EC 2.7.12.2]
- MAP2K3 (114060189): mitogen-activated protein kinase kinase 3 [K04432; EC 2.7.12.2]
- MAP2K6 (114060693): mitogen-activated protein kinase kinase 6 [K04433; EC 2.7.12.2]
- 114071946: filamin-A [K04437]
- MAPK8 (114054718): mitogen-activated protein kinase 8 isoform X1 [K04440; EC 2.7.11.24]
- MAPK10 (114059149): mitogen-activated protein kinase 10 isoform X1 [K04440; EC 2.7.11.24]
- MAPK9 (114065198): mitogen-activated protein kinase 9 isoform X1 [K04440; EC 2.7.11.24]
- MAPK11 (114062949): p38 MAP kinase [K04441; EC 2.7.11.24]
- MAPK12 (114062955): p38 MAP kinase [K04441; EC 2.7.11.24]
- MAPK13 (114065754): p38 MAP kinase [K04441; EC 2.7.11.24]
- MAPK14 (114065755): p38 MAP kinase [K04441; EC 2.7.11.24]
- JUN (114055179): transcription factor AP-1 [K04448]
- AKT3 (114059171): RAC-gamma serine/threonine-protein kinase [K04456; EC 2.7.11.1]
- AKT1 (114066717): RAC-alpha serine/threonine-protein kinase isoform X1 [K04456; EC 2.7.11.1]
- CHUK (114067570): inhibitor of nuclear factor kappa-B kinase subunit alpha [K04467; EC 2.7.11.10]
- TCF7L1 (114070472): transcription factor 7-like 1 [K04490]
- TCF7L2 (114057387): transcription factor 7-like 2 [K04491]
- LEF1 (114057906): lymphoid enhancer-binding factor 1 [K04492]
- RHOA (114058660): transforming protein RhoA [K04513]
- IL1B (114070272): interleukin 1 beta [K04519]
- DCTN1 (114071163): dynactin subunit 1 isoform X1 [K04648]
- TNFSF10 (114061190): tumor necrosis factor ligand superfamily member 10 [K04721]
- 114066600: tumor necrosis factor receptor superfamily member 10A-like isoform X1 [K04722]
- 114069860: tumor necrosis factor receptor superfamily member 10B-like [K04722]
- MYD88 (114065146): myeloid differentiation primary response protein MyD88 [K04729]
- IRAK4 (114061965): interleukin-1 receptor-associated kinase 4 [K04733; EC 2.7.11.1]
- NFKBIA (114065291): NF-kappa-B inhibitor alpha [K04734]
- LY96 (114061622): lymphocyte antigen 96 [K05400]
- TIRAP (114064610): toll-interleukin 1 receptor (TIR) domain-containing adaptor protein [K05403]
- IL6 (114063967): interleukin 6 [K05405]
- IL18 (114065628): interleukin 18 [K05482]
- 114059764: actin, cytoplasmic type 5 [K05692]
- ACTB (114060184): actin, cytoplasmic 1 [K05692]
- ACTG1 (114068207): actin, cytoplasmic 2 [K05692]
- 114054674: serine/threonine-protein kinase PAK 3-like [K05733; EC 2.7.11.1]
- PAK3 (114059678): serine/threonine-protein kinase PAK 3 [K05733; EC 2.7.11.1]
- 114069844: cyclin-dependent kinase 11B-like [K05733; EC 2.7.11.1]
- CYFIP2 (114058331): cytoplasmic FMR1-interacting protein 2 isoform X1 [K05749]
- CYFIP1 (114066258): cytoplasmic FMR1-interacting protein 1 isoform X1 [K05749]
- NCKAP1 (114059431): nck-associated protein 1 isoform X1 [K05750]
- BRK1 (114058678): protein BRICK1 [K05752]
- ARPC5L (114061990): actin-related protein 2/3 complex subunit 5-like protein [K05754]
- ARPC5 (114066108): actin-related protein 2/3 complex subunit 5 [K05754]
- ARPC4 (114056815): actin-related protein 2/3 complex subunit 4 [K05755]
- ARPC3 (114054959): actin-related protein 2/3 complex subunit 3 [K05756]
- ARPC1A (114060185): actin-related protein 2/3 complex subunit 1A [K05757]
- ARPC1B (114060196): actin-related protein 2/3 complex subunit 1B [K05757]
- ARPC2 (114055430): actin-related protein 2/3 complex subunit 2 [K05758]
- PFN2 (114061416): profilin-2 isoform X1 [K05759]
- 114068776: WAS protein family, member 3 [K06083]
- WASF3 (114070454): WAS protein family, member 3 [K06083]
- 114069623: exocyst complex component 4-like [K06111]
- PTPRC (114055850): receptor-type tyrosine-protein phosphatase C [K06478; EC 3.1.3.48]
- PODXL (114068628): podocalyxin-like [K06817]
- EXOC7 (114070244): exocyst complex component 7 isoform X1 [K07195]
- IKBKB (114066442): inhibitor of nuclear factor kappa-B kinase subunit beta isoform X1 [K07209; EC 2.7.11.10]
- TUBA4A (114055068): tubulin alpha [K07374]
- 114061402: tubulin alpha [K07374]
- 114064794: tubulin alpha [K07374]
- TUBA8 (114068958): tubulin alpha [K07374]
- TUBB1 (114056208): tubulin beta [K07375]
- TUBB6 (114058226): tubulin beta [K07375]
- 114062386: tubulin beta [K07375]
- TUBB4B (114067145): tubulin beta [K07375]
- TUBB3 (114068256): tubulin beta [K07375]
- RALA (114068672): ras-related protein Ral-A [K07834]
- RHOB (114064996): rho-related GTP-binding protein RhoB [K07856]
- 114066201: Ras homolog gene family, member G [K07863]
- RHOG (114070906): Ras homolog gene family, member G [K07863]
- RHOJ (114069187): rho-related GTP-binding protein RhoJ [K07864]
- RHOH (114059766): Ras homolog gene family, member H [K07873]
- RAB5A (114069095): ras-related protein Rab-5A [K07887]
- RAB5B (114070801): ras-related protein Rab-5B [K07888]
- RAB5C (114063663): ras-related protein Rab-5C [K07889]
- RAB7A (114057955): ras-related protein Rab-7a [K07897; EC 3.6.5.2]
- RAB7B (114066526): ras-related protein Rab-7b [K07898]
- RAB9A (114061355): ras-related protein Rab-9A isoform X1 [K07899]
- RAB9B (114066181): ras-related protein Rab-9B isoform X1 [K07900]
- ARF1 (114070621): ADP-ribosylation factor 1 [K07937]
- ARF6 (114070311): ADP-ribosylation factor 6 [K07941]
- ARL8B (114062417): ADP-ribosylation factor-like protein 8B [K07955]
- 114062858: ADP-ribosylation factor-like protein 8B [K07955]
- ARL8A (114064763): ADP-ribosylation factor-like protein 8A [K07955]
- NOD1 (114064350): nucleotide-binding oligomerization domain-containing protein 1 [K08727]
- 114063690: cytochrome c [K08738]
- 114064043: LOW QUALITY PROTEIN: cytochrome c, somatic A-like [K08738]
- RIPK2 (114061736): receptor-interacting serine/threonine-protein kinase 2 [K08846; EC 2.7.11.1]
- 114071257: receptor-interacting serine/threonine-protein kinase 2 [K08846; EC 2.7.11.1]
- MLKL (114063430): mixed lineage kinase domain-like [K08849; EC 2.7.11.1]
- HSP90B1 (114060736): endoplasmin [K09487]
- 114070613: interleukin-8-like [K10030]
- M6PR (114069365): cation-dependent mannose-6-phosphate receptor [K10089]
- TLR2 (114066323): toll-like receptor 2 [K10159]
- TLR4 (114054565): toll-like receptor 4 isoform X1 [K10160]
- TLR5 (114066646): toll-like receptor 5 [K10168]
- FBXO22 (114064703): F-box protein 22 [K10302]
- MYL2 (114062679): myosin regulatory light chain 2, ventricular/cardiac muscle isoform [K10351]
- MYO6 (114061682): unconventional myosin-VI [K10358]
- KIF5B (114060592): kinesin-1 heavy chain isoform X1 [K10396; EC 5.6.1.3]
- KIF5C (114069445): kinesin heavy chain [K10396; EC 5.6.1.3]
- KLC1 (114059264): kinesin light chain [K10407]
- KLC4 (114069833): kinesin light chain [K10407]
- DYNC1H1 (114062308): dynein cytoplasmic 1 heavy chain [K10413]
- DYNC2H1 (114067038): dynein cytoplasmic 2 heavy chain [K10414]
- DYNC1I1 (114073001): dynein cytoplasmic 1 intermediate chain [K10415]
- DYNC1I2 (114073775): dynein cytoplasmic 1 intermediate chain [K10415]
- DYNC1LI1 (114064510): cytoplasmic dynein 1 light intermediate chain 1 [K10416]
- DYNC1LI2 (114069453): cytoplasmic dynein 1 light intermediate chain 2 [K10416]
- DYNC2LI1 (114067875): dynein cytoplasmic 2 light intermediate chain [K10417]
- 114056619: dynein light chain LC8-type [K10418]
- DYNLL1 (114056622): dynein light chain LC8-type [K10418]
- DYNLL2 (114057460): dynein light chain LC8-type [K10418]
- DYNLRB1 (114070956): dynein light chain roadblock-type 1 [K10419]
- DYNLT3 (114058936): dynein light chain Tctex-type 1/3 [K10420]
- DYNLT1 (114068509): dynein light chain Tctex-type 1/3 [K10420]
- DCTN3 (114060154): dynactin 3 [K10425]
- DCTN4 (114065602): dynactin 4 [K10426]
- DCTN5 (114061446): dynactin 5 [K10427]
- DCTN6 (114069591): dynactin 6 [K10428]
- 114073495: dynactin 6 [K10428]
- ELMO1 (114061471): engulfment and cell motility protein 1 [K12366]
- MYL9 (114059723): myosin regulatory light polypeptide 9 [K12755]
- MYL10 (114056697): myosin regulatory light chain 10 isoform X1 [K12756]
- MYL12B (114058741): myosin regulatory light chain 12B isoform X1 [K12757]
- TAB3 (114060010): TAK1-binding protein 3 [K12793]
- ARHGEF26 (114062919): rho guanine nucleotide exchange factor 26 isoform X1 [K13744]
- RILP (114060439): rab-interacting lysosomal protein [K13883]
- BAK1 (114064072): bcl-2 homologous antagonist/killer [K14021]
- PLEKHM2 (114068919): pleckstrin homology domain-containing family M member 2 isoform X1 [K15348]
- BIRC2 (114067044): baculoviral IAP repeat-containing protein 2/3 [K16060]
- ACTR1A (114070325): centractin [K16575]
- ACTR10 (114066851): actin-related protein 10 [K16576]
- ANXA2 (114068045): annexin A2 [K17092]
- ACTR2 (114054872): actin-related protein 2 isoform X1 [K17260]
- S100A10 (114071456): protein S100-A10 [K17274]
- ROCK2 (114061910): rho-associated protein kinase 2 isoform X1 [K17388; EC 2.7.11.39]
- EXOC2 (114056453): exocyst complex component 2 [K17637]
- SNX33 (114059531): sorting nexin-33 [K17923]
- SNX9 (114068601): sorting nexin-9 isoform X1 [K17923]
- SNX18 (114072433): sorting nexin-18 [K17923]
- CSE1L (114067280): exportin-2 (importin alpha re-exporter) [K18423]
- 114069965: exportin-2 (importin alpha re-exporter) [K18423]
- CYTH3 (114054732): cytohesin-3 isoform X1 [K18441]
- CYTH4 (114055411): LOW QUALITY PROTEIN: cytohesin-4 [K18441]
- CYTH1 (114060377): cytohesin-1 isoform X1 [K18441]
- ACTR3 (114066807): actin-related protein 3 [K18584]
- 114069440: actin-related protein 3B [K18584]
- ELMO2 (114062990): engulfment and cell motility protein 2 [K18985]
- EXOC5 (114066253): exocyst complex component 5 isoform X1 [K19984]
- VPS11 (114056323): vacuolar protein sorting-associated protein 11 homolog isoform X1 [K20179]
- 114070477: vacuolar protein sorting-associated protein 16 homolog [K20180]
- VPS16 (114073650): vacuolar protein sorting-associated protein 16 homolog [K20180]
- VPS18 (114059315): vacuolar protein sorting-associated protein 18 homolog [K20181]
- VPS33A (114054986): vacuolar protein sorting-associated protein 33A isoform X1 [K20182]
- VPS39 (114056483): vam6\/Vps39-like protein isoform X1 [K20183]
- VPS41 (114066139): vacuolar protein sorting-associated protein 41 homolog isoform X1 [K20184]
- GCC2 (114060273): GRIP and coiled-coil domain-containing protein 2 isoform X1 [K20282]
- PIK3CG (114060540): phosphatidylinositol 4,5-bisphosphate 3-kinase catalytic subunit gamma isoform [K21289; EC 2.7.1.153]
- FYCO1 (114064226): FYVE and coiled-coil domain-containing protein 1 isoform X1 [K21954]
- PLEKHM1 (114071685): pleckstrin homology domain-containing family M member 1 [K23282]
- KPNA4 (114062901): importin subunit alpha-4/3 [K23583]
- KPNA3 (114071570): importin subunit alpha-4/3 [K23583]
- WASL (114062851): neural Wiskott-Aldrich syndrome protein [K23612]
- ABI1 (114060322): abl interactor 1 [K23649]
- 114073620: protein AHNAK2-like [K23934]
- ACBD3 (114073666): Golgi resident protein GCP60 [K23935]
- FHOD1 (114063462): FH1/FH2 domain-containing protein 1 [K23938]
- KPNA1 (114058140): importin subunit alpha-5 [K23940]
